# Integrated stress response (ISR) signaling pathway - Chlamydia pecorum PV3056/3
KEGG pathway cpeo04156
Organism: Chlamydia pecorum PV3056/3 (Prokaryotes > Bacteria > Chlamydiota > Chlamydia)
Derived from the reference map by orthology, which does not show that the pathway is active here.
Class: Cellular Processes > Cell growth and death

[Genes]
  CPE1_0586: tRNA-Met [K14230]
  CPE1_0587: tRNA-Met [K14230]
  CPE1_0669: tRNA-Met [K14230]
  dnaK (CPE1_0246): molecular chaperone [K04043]
  groEL (CPE1_0609): chaperonin, 60 kDa [K04077; EC 5.6.1.7]
  groEL_1 (CPE1_0941): chaperonin, 60 kDa [K04077; EC 5.6.1.7]
